Path2Models BMID000000140329: Glycerolipid metabolism
Organism: Listeria welshimeri serovar 6b (strain ATCC 35897 / DSM 20650 / SLCC5334)
13 reactions and 29 genes.
The model assigns no subsystems; reactions are grouped by the KEGG pathway of their KEGG reaction, so a group may be only a fragment of its pathway. Arrows are two-way because the pipeline did not curate directions.

- H(+) + 3-phospho-D-glycerate + ADP <=> D-glycerate + ATP in the intracellular. ATP:(R)-glycerate 3-phosphotransferase (EC 2.7.1.31), encoded by lwe2762 or MetaCyc_GI5X_2845_MONOMER. KEGG R01514.
- H(+) + ADP + glycerone phosphate <=> ATP + glycerone in the intracellular. ATP:glycerone phosphotransferase (EC 2.7.1.29), encoded by lwe0303 or lwe0304 or lwe0804 or lwe2644 or lwe2645 or MetaCyc_GI5X_319_MONOMER or MetaCyc_GI5X_819_MONOMER or MetaCyc_GI5X_821_MONOMER or MetaCyc_GI5X_320_MONOMER or MetaCyc_GI5X_1883_MONOMER or MetaCyc_GI5X_2727_MONOMER or MetaCyc_GI5X_2728_MONOMER. KEGG R01011.
- H(+) + NADH(2-) + glycerone <=> NAD(+) + alditol in the intracellular. glycerol:NAD+ 2-oxidoreductase (EC 1.1.1.1, 1.1.1.14, 1.1.1.287, 1.1.1.6, 1.1.99.22), encoded by MetaCyc_GI5X_1801_MONOMER. KEGG R01034.
- H(+) + sn-glycerol 3-phosphate(2-) + ADP <=> ATP + alditol in the intracellular. ATP:glycerol 3-phosphotransferase (EC 2.7.1.30), encoded by lwe1551 or MetaCyc_GI5X_1573_MONOMER. KEGG R00847.
- H2O + sn-glycerol 3-phosphate(2-) <=> alditol + phosphate in the intracellular. sn-glycerol-3-phosphate phosphohydrolase (EC 3.1.3.21), encoded by lwe1551. KEGG R00841.
- H2O + a monoacylglycerol <=> H(+) + fatty acid anion + alditol in the intracellular. 1-acylglycerol acylhydrolase (EC 3.1.1.23, 3.1.1.79), no gene assigned. KEGG R01351, R07293.
- H2O + a triacylglycerol <=> H(+) + 1,2-diacyl-sn-glycerol + fatty acid anion in the intracellular. triacylglycerol acylhydrolase (EC 3.1.1.3, 3.1.1.34, 3.1.1.79), encoded by MetaCyc_GI5X_2455_MONOMER. KEGG R01369, R02250.
- H(+) + a 1,2-diacylglycerol-3-phosphate + ADP <=> ATP + 1,2-diacyl-sn-glycerol in the intracellular. ATP:1,2-diacylglycerol 3-phosphotransferase (EC 2.7.1.107), encoded by lwe1479 or MetaCyc_GI5X_1501_MONOMER. KEGG R02240.
- 1,2-diacyl-sn-glycerol + phosphate <=> a 1,2-diacylglycerol-3-phosphate + H2O in the intracellular. 1,2-diacyl-sn-glycerol 3-phosphate phosphohydrolase (EC 3.1.3.4, 3.1.3.81), encoded by lwe1479. KEGG R02239.
- a 1,2-diacylglycerol-3-phosphate + CoA <=> 1-acyl-sn-glycerol 3-phosphate + acyl-CoA in the intracellular. acyl-CoA:1-acyl-sn-glycerol-3-phosphate 2-O-acyltransferase (EC 2.3.1.51), encoded by lwe1663 or MetaCyc_GI5X_1685_MONOMER. KEGG R02241.
- CoA + 1-acyl-sn-glycerol 3-phosphate <=> acyl-CoA + sn-glycerol 3-phosphate(2-) in the intracellular. acyl-CoA:sn-glycerol-3-phosphate 1-O-acyltransferase (EC 2.3.1.15), encoded by lwe1301 or lwe1828 or MetaCyc_GI5X_1878_MONOMER. KEGG R00851.
- alditol <=> 3-hydroxypropanal + H2O in the intracellular. glycerol hydro-lyase (3-hydroxypropanal-forming) (EC 4.2.1.30), encoded by MetaCyc_GI5X_1132_MONOMER or MetaCyc_GI5X_1133_MONOMER or MetaCyc_GI5X_1134_MONOMER. KEGG R01047.
- H(+) + NADH(2-) + 3-hydroxypropanal <=> propane-1,3-diol + NAD(+) in the intracellular. propane-1,3-diol:NAD+ 1-oxidoreductase (EC 1.1.1.202), encoded by MetaCyc_GI5X_581_MONOMER. KEGG R03119.

Genes: lwe2762, MetaCyc_GI5X_2845_MONOMER, lwe1663, MetaCyc_GI5X_1685_MONOMER, lwe1301, lwe1828, MetaCyc_GI5X_1878_MONOMER, lwe0303, lwe0304, lwe0804, lwe2644, lwe2645, MetaCyc_GI5X_319_MONOMER, MetaCyc_GI5X_819_MONOMER, MetaCyc_GI5X_821_MONOMER, MetaCyc_GI5X_320_MONOMER, MetaCyc_GI5X_1883_MONOMER, MetaCyc_GI5X_2727_MONOMER, MetaCyc_GI5X_2728_MONOMER, lwe1551, MetaCyc_GI5X_1573_MONOMER, lwe1479, MetaCyc_GI5X_1501_MONOMER, MetaCyc_GI5X_1801_MONOMER, MetaCyc_GI5X_1132_MONOMER, MetaCyc_GI5X_1133_MONOMER, MetaCyc_GI5X_1134_MONOMER, MetaCyc_GI5X_581_MONOMER, MetaCyc_GI5X_2455_MONOMER